EMBL GEMs Nocardia niigatensis NBRC 100131, a genome-scale metabolic model of Nocardia niigatensis NBRC 100131: subsystems with one or two reactions
The model file names no subsystems; reactions are grouped by the subsystem or pathway that their identifiers have in BiGG, VMH, KEGG or MetaCyc, so a group may be only a fragment of its pathway.

Benzoate degradation
1. 3-oxoadipyl-CoA thiolase (3OXCOAT), EC 2.3.1.174
   Coenzyme A + 3-Oxoadipyl-CoA → Acetyl-CoA + Succinyl-CoA  (cytosol)
   Genes: WP_040861292.1 or WP_040863129.1 or WP_040863606.1

Urea cycle and metabolism of amino groups
1. 4-Aminobutyraldehyde:NAD+ oxidoreductase (4ABUTD), EC 1.2.1.3
   4-Aminobutanal + H2O + Nicotinamide adenine dinucleotide phosphate → 4-Aminobutanoate + 2 H+ + Nicotinamide adenine dinucleotide phosphate - reduced  (cytosol)
   Genes: WP_040857707.1

Aminosugars metabolism
1. Phosphoacetylglucosamine mutase (ACGAMPM), EC 5.4.2.3
   N-Acetyl-D-glucosamine 6-phosphate ⇌ N-Acetyl-D-glucosamine 1-phosphate  (cytosol)
   Genes: WP_040855507.1

Purine synthesis
1. Adenosine kinase (ADNK3)
   Adenosine + GTP → AMP + GDP + H+  (cytosol)
   Genes: WP_040863348.1
2. Adenosine kinase (ADNK4)
   Adenosine + DGTP → AMP + DGDP + H+  (cytosol)
   Genes: WP_040863348.1

Transport of unknown mechanism
1. Acetamide transport, extracellular (ADtr)
   Acetamide [extracellular space] ⇌ Acetamide [cytosol]

Thiamine metabolism
1. 4 amino 5 hydroxymethyl 2 methylpyrimidine synthetase (AHMMPS)
   5-amino-1-(5-phospho-D-ribosyl)imidazole + 2 H+ → 4-Amino-5-hydroxymethyl-2-methylpyrimidine + Glycolaldehyde + Phosphate  (cytosol)
   Genes: WP_051152975.1

IMP Biosynthesis
1. Phosphoribosylaminoimidazole carboxylase (AIRCr), EC 4.1.1.21
   5-amino-1-(5-phospho-D-ribosyl)imidazole + CO2 ⇌ 5-amino-1-(5-phospho-D-ribosyl)imidazole-4-carboxylate + H+  (cytosol)
   Genes: (WP_040855906.1 and WP_040855909.1) or (WP_040855906.1 and WP_040861039.1)

Amino Acid Metabolism
1. L-alanine dehydrogenase (ALAD_L), EC 1.4.1.1
   L-Alanine + H2O + Nicotinamide adenine dinucleotide → H+ + Nicotinamide adenine dinucleotide - reduced + Ammonium + Pyruvate  (cytosol)
   Genes: WP_040857790.1
2. Ornithine transacetylase (ORNTAC), EC 2.3.1.35
   N2-Acetyl-L-ornithine + L-Glutamate ⇌ N-Acetyl-L-glutamate + Ornithine  (cytosol)
   Genes: WP_040855849.1 or WP_040856932.1

Glycerolipid metabolism
1. Alcohol dehydrogenase  glycerol  NADP (ALCD19y), EC 1.1.1.72
   D-Glyceraldehyde + H+ + Nicotinamide adenine dinucleotide phosphate - reduced → Glycerol + Nicotinamide adenine dinucleotide phosphate  (cytosol)
   Genes: WP_040862044.1
2. D-Glyceraldehyde dehydrogenase (GLYALDDr), EC 1.2.1.3
   D-Glyceraldehyde + H2O + Nicotinamide adenine dinucleotide → (R)-Glycerate + 2 H+ + Nicotinamide adenine dinucleotide - reduced  (cytosol)
   Genes: WP_040857707.1 or WP_040862396.1

Ubiquinone Biosynthesis
1. S-adenosylmethione:2-demthylmenaquinone methyltransferase (menaquinone 8) (AMMQT8)
   2-Demethylmenaquinone 8 + S-Adenosyl-L-methionine + H+ → S-Adenosyl-L-homocysteine + Menaquinol 8  (cytosol)
   Genes: WP_083869347.1

Alternate Carbon and Nitrogen source, Amines and Polyamines Metabolism
1. Betaine-aldehyde dehydrogenase (BETALDHy), EC 1.2.1.8
   Betaine aldehyde + H2O + Nicotinamide adenine dinucleotide phosphate → Glycine betaine + 2 H+ + Nicotinamide adenine dinucleotide phosphate - reduced  (cytosol)
   Genes: WP_040856423.1 or WP_083868807.1
2. CHOLINE-SULFATASE-RXN (CHOLSH), EC 3.1.6.6
   H2O + Choline sulfate → Choline + H+ + Sulfate  (cytosol)
   Genes: WP_040858083.1

Starch and sucrose metabolism
1. Beta-glucosidase (BGLA), EC 3.2.1.74
   H2O + Cellobiose → 2 D-Glucose  (cytosol)
   Genes: WP_040863212.1
2. Alpha glucosidase (MALT), EC 3.2.1.20
   H2O + Maltose → 2 D-Glucose  (cytosol)
   Genes: WP_083869080.1

Butanoate metabolism
1. R R  butanediol dehydrogenase (BTDD_RR), EC 1.1.1.4
   Nicotinamide adenine dinucleotide + R R 2 3 Butanediol ⇌ H+ + Nicotinamide adenine dinucleotide - reduced + R Acetoin  (cytosol)
   Genes: WP_040863452.1
2. HCO3 equilibration reaction (HCO3E), EC 4.2.1.1
   CO2 + H2O ⇌ H+ + Bicarbonate  (cytosol)
   Genes: WP_040857983.1 or WP_051152011.1 (can also be spontaneous)

Cellulose Metabolism
1. Celluase (CELASE2)
   2 H2O + Cellulose (n=6 repeating units) → 3 Cellobiose  (cytosol)

Transport, ABC system
1. Choline sulfate ABC transporter (CHOLSabc)
   ATP [cytosol] + H2O [cytosol] + Choline sulfate [periplasm] → ADP [cytosol] + H+ [cytosol] + Phosphate [cytosol] + Choline sulfate [cytosol]
   Genes: WP_040859013.1 and WP_040859285.1 and WP_085996754.1

Pyrimidine metabolism
1. DCTP deaminase (DCTPD2), EC 3.5.4.13
   CTP + H+ + H2O → Ammonium + UTP  (cytosol)
   Genes: WP_040862368.1
2. Uridine kinase (ITP:Uridine) (URIK3), EC 2.7.1.48
   ITP + Uridine → H+ + IDP + UMP  (cytosol)

Lysine biosynthesis
1. Dihydrodipicolinate reductase (NADH) reversible (DHDPRx_r), EC 1.3.1.26
   2,3-Dihydrodipicolinate + H+ + Nicotinamide adenine dinucleotide - reduced ⇌ Nicotinamide adenine dinucleotide + 2,3,4,5-Tetrahydrodipicolinate  (cytosol)
   Genes: WP_040863640.1

Folate biosynthesis
1. Dihydroneopterin aldolase (DHNPA_1)
   Dihydroneopterin → Glycolaldehyde + 2 Amino 4 hydroxy 6 hydroxymethyl 7 8 dihydropteridine  (cytosol)

UTP/CTP de novo Synthesis
1. DHORD3, EC 1.3.3.1
   (S)-Dihydroorotate + Menaquinone 6 ⇌ Orotate + Menaquinol 6  (cytosol)
   Genes: WP_040858109.1

Methane metabolism
1. Formate dehydrogenase (FDH), EC 1.2.1.2
   Formate + Nicotinamide adenine dinucleotide → CO2 + Nicotinamide adenine dinucleotide - reduced  (cytosol)
   Genes: WP_040860205.1 and WP_040860206.1

Wood Ljungadhl Pathway
1. Formate Dehydrogenase(Ferredoxin dependent) (FDH7)
   CO2 + H+ + Ferredoxin (reduced form 4:2) → Formate + Ferredoxin (oxidized form 4:2)  (cytosol)
   Genes: WP_040853679.1 or WP_040862260.1

Photosynthesis
1. Ferredoxin---NADP+ reductase (FNOR), EC 1.18.1.2
   H+ + Nicotinamide adenine dinucleotide phosphate + 2 Reduced ferredoxin ⇌ Nicotinamide adenine dinucleotide phosphate - reduced + 2 Oxidized ferredoxin  (cytosol)
2. Mehler reaction (MEHLER), EC 1.6.3.2
   H+ + Nicotinamide adenine dinucleotide phosphate - reduced + 0.5 O2 → H2O + Nicotinamide adenine dinucleotide phosphate  (cytosol)
   Genes: WP_083869066.1

Respiratory chain
1. FRDO, EC 1.18.1.2
   Nicotinamide adenine dinucleotide phosphate + Reduced ferredoxin ⇌ H+ + Nicotinamide adenine dinucleotide phosphate - reduced + Oxidized ferredoxin  (cytosol)
   Genes: WP_040858595.1 and WP_051151959.1

One carbon pool by folate
1. Glycine cleavage complex (GCCb), EC 2.1.2.10
   5,6,7,8-Tetrahydrofolate + S Aminomethyldihydrolipoylprotein → 5,10-Methylenetetrahydrofolate + Ammonium + Dihydrolipolprotein  (cytosol)
   Genes: WP_040863394.1

Galactose metabolism
1. Beta-glucuronidase (tryptophanyl) (GLCAASE3)
   H2O + Tryptophanyl-beta-D-glucuronide → D-Glucuronate + H+ + L-Tryptophan  (cytosol)
2. Glucuronosyltransferase (tryptophanyl) (GLCURT)
   L-Tryptophan + UDP-D-glucuronate ⇌ UDP + Tryptophanyl-beta-D-glucuronide  (cytosol)

Glyoxylate and dicarboxylate metabolism
1. Glycolate oxidase (GLYCTO1), EC 1.1.3.15
   Glycolate + O2 → Glyoxylate + Hydrogen peroxide  (cytosol)
   Genes: WP_040862500.1 or WP_051151681.1
2. Glyoxylate oxidase (GLXO1)
   Glyoxylate + H2O + Nicotinamide adenine dinucleotide → 2 H+ + Nicotinamide adenine dinucleotide - reduced + Oxalate  (cytosol)
   Genes: WP_040857707.1 or WP_040862396.1

Glutathione metabolism
1. Glutathione peridoxase (GTHPi), EC 1.11.1.9
   2 Reduced glutathione + Hydrogen peroxide → Oxidized glutathione + 2 H2O  (cytosol)
   Genes: WP_040854106.1

Terpenoid backbone biosynthesis
1. Hydroxymethylglutaryl-CoA lyase (HMGL), EC 4.1.3.4
   Hydroxymethylglutaryl CoA → Acetoacetate + Acetyl-CoA  (cytosol)
   Genes: WP_040861079.1

Glycine, serine, alanine, and threonine metabolism
1. HSDx, EC 1.1.1.3
   L-Homoserine + Nicotinamide adenine dinucleotide ⇌ L-Aspartate 4-semialdehyde + H+ + Nicotinamide adenine dinucleotide - reduced  (cytosol)
   Genes: WP_083868624.1

Citrate cycle (TCA cycle)
1. Isocitrate dehydrogenase (NAD) (ICDHx), EC 1.1.1.41
   Isocitrate + Nicotinamide adenine dinucleotide ⇌ 2-Oxoglutarate + CO2 + Nicotinamide adenine dinucleotide - reduced  (cytosol)
   Genes: WP_040857052.1

Channel-type facilitator
1. Potassium transport out via proton antiport (Kt3r)
   Potassium [cytosol] + H+ [extracellular space] → H+ [cytosol] + Potassium [extracellular space]
   Genes: WP_040859033.1
2. Nitrite transport, extracellular (NARK)
   Nitrite [cytosol] → Nitrite [extracellular space]
   Genes: WP_040860885.1 or WP_040860887.1

Anaplerotic Pathway
1. Lactate dehydrogenase (LACD)
   Menaquinol 8 + 2 Pyruvate + Dihydrolipoyl carrier protein LarG ⇌ 2 D-Lactate + Menaquinone 8 + Lipoyl carrier protein LarG  (cytosol)

Inositol phosphate metabolism
1. Myo Inositol 1 phosphate synthase (MI1PS), EC 5.5.1.4
   D-Glucose 6-phosphate → 1D-myo-Inositol 1-phosphate  (cytosol)
   Genes: WP_040862442.1

1 2 Propanediol Catabolism
1. Methylmalonate-semialdehyde dehydrogenase (propanol) (MMSAD2), EC 1.2.1.87
   Coenzyme A + Nicotinamide adenine dinucleotide + Propanal ⇌ H+ + Nicotinamide adenine dinucleotide - reduced + Propanoyl-CoA  (cytosol)
   Genes: WP_040855988.1

Inositol Metabolism
1. Methylmalonate-semialdehyde dehydrogenase (malonic semialdehyde) (MMSAD3), EC 1.2.1.27
   Coenzyme A + Malonate semialdehyde + Nicotinamide adenine dinucleotide → Acetyl-CoA + CO2 + Nicotinamide adenine dinucleotide - reduced  (cytosol)
   Genes: WP_040855988.1 or WP_040859734.1

Sugar Metabolism
1. MOTS
   Maltoheptaose → Maltooligosyltrehalose  (cytosol)
   Genes: WP_051151777.1
2. MOTH
   H2O + Maltooligosyltrehalose → Maltopentaose + Trehalose  (cytosol)

NAD Metabolism
1. Nicotinate-mononucleotide adenylyltransferase (NADS2), EC 6.3.5.1
   ATP + Deamino-NAD+ + L-Glutamine + H2O → AMP + L-Glutamate + H+ + Nicotinamide adenine dinucleotide + Diphosphate  (cytosol)
   Genes: WP_085996731.1
2. Nicotinamide ribonucleotide phosphohydrolase (NMNHYD), EC 3.1.3.5
   H2O + NMN → Phosphate + N Ribosylnicotinamide C11H15N2O5  (cytosol)

Nicotinate and nicotinamide metabolism
1. NAPRTase (NAPRT), EC 2.4.2.11
   H+ + Nicotinate + 5-Phospho-alpha-D-ribose 1-diphosphate → Nicotinate D-ribonucleotide + Diphosphate  (cytosol)
   Genes: WP_040860471.1

Purine metabolism
1. Nucleoside diphosphate kinase  ATPIDP (NDPK9), EC 2.7.4.6
   ATP + IDP → ADP + ITP  (cytosol)
   Genes: WP_040860193.1

Other
1. Ammomnium proton dissociation (NH3c)
   H+ + Ammonia ⇌ Ammonium  (cytosol)
   Genes: none (spontaneous)

Biomass and maintenance functions
1. Nucleoside-triphosphatase (ATP) (NTP1), EC 3.6.4.9
   ATP + H2O → ADP + H+ + Phosphate  (cytosol)
   Genes: WP_040853702.1 or WP_040862229.1 or WP_040862332.1 or WP_083869188.1
2. ATP maintenance requirement (ATPM), EC 3.6.1.15, 3.6.1.3, 3.6.1.5
   ATP + H2O → ADP + H+ + Phosphate  (cytosol)
   Genes: none (spontaneous)

Nitrite metabolism
1. NTRARz
   Nitrate + Reduced thioredoxin → H2O + Nitrite + Oxidized thioredoxin  (cytosol)
   Genes: WP_040859095.1

Photorespiration/Glyoxylate Degredation
1. Oxalate decarboxylase (OXADC), EC 4.1.1.2
   H+ + Oxalate → CO2 + Formate  (cytosol)

Gluconeogenesis
1. Pyruvate dehydrogenase (lipoamide) (PDHa), EC 1.2.4.1
   H+ + Pyruvate + Lipoamide → CO2 + S-Acetyldihydrolipoamide  (cytosol)
   Genes: WP_040862184.1 or (WP_040855961.1 and WP_040855963.1)
2. Pyruvate dehydrogenase (dihydrolipoamide) reversible (PDHbr), EC 2.3.1.12
   Coenzyme A + S-Acetyldihydrolipoamide ⇌ Acetyl-CoA + Dihydrolipoamide  (cytosol)
   Genes: WP_040856010.1

Phenylalanine metabolism
1. L-Phenylalanine carboxy-lyase (PHYCBOXL), EC 4.1.1.53
   H+ + L-Phenylalanine → CO2 + Phenethylamine  (cytosol)
   Genes: WP_040863015.1
2. Phenethylamine oxidase (PEAMNO), EC 1.4.3.6
   H2O + O2 + Phenethylamine → Hydrogen peroxide + Ammonium + Phenylacetaldehyde  (cytosol)

Respiration
1. Polyphosphate kinase (PPK2r)
   ATP + Diphosphate → ADP + Inorganic triphosphate  (cytosol)
   Genes: WP_040859999.1

CoA Biosynthesis
1. 4'-Phosphopantothenate:L-cysteine ligase (PPNCL3), EC 6.3.2.5
   D-4'-Phosphopantothenate + ATP + L-Cysteine → N-((R)-4-Phosphopantothenoyl)-L-cysteine + AMP + H+ + Diphosphate  (cytosol)
   Genes: WP_040858559.1

Calvin cycle/Pentose phosphate pathway
1. Phosphoribulokinase (PRUK), EC 2.7.1.19
   ATP + D-Ribulose 5-phosphate → ADP + H+ + D-Ribulose 1,5-bisphosphate  (cytosol)

Vitamin B6 metabolism
1. Pyridoxine oxidase (PYDXNO), EC 1.4.3.5
   O2 + Pyridoxine → Hydrogen peroxide + Pyridoxal  (cytosol)
   Genes: WP_040855055.1

Pyridoxine Metabolism
1. Pyridoxal oxidase (PYDXO), EC 1.4.3.5
   2 Hydrogen peroxide + Pyridoxamine → 2 H2O + Ammonium + 0.5 O2 + Pyridoxal  (cytosol)
   Genes: WP_040855055.1

Carbon fixation
1. Ribulose-bisphosphate carboxylase (RBCh), EC 4.1.1.39
   O2 + D-Ribulose 1,5-bisphosphate → 2-Phosphoglycolate + 3-Phospho-D-glycerate + 2 H+  (cytosol)
   Genes: WP_040857653.1 and WP_040857654.1

Nucleotides
1. Sulfate adenylyltransferase (SADT), EC 2.7.7.4
   ATP + H+ + Sulfate → Adenosine 5'-phosphosulfate + Diphosphate  (cytosol)
   Genes: WP_040863374.1 and WP_085996889.1

PEP-dependent transporter
1. D-sorbitol transport via PEP:Pyr PTS (SBTpts)
   Phosphoenolpyruvate [cytosol] + D-Sorbitol [extracellular space] → Pyruvate [cytosol] + D-Sorbitol 6-phosphate [cytosol]

Secondary transporters
1. D sorbitol transport in via proton symport (SBTt2)
   H+ [extracellular space] + D-Sorbitol [extracellular space] → H+ [cytosol] + D-Sorbitol [cytosol]

Cofactor Metabolism
1. SHCHCS
   Isochorismate + Succinic semialdehyde → 2-Succinyl-6-hydroxy-2,4-cyclohexadiene-1-carboxylate + Pyruvate  (cytosol)
   Genes: WP_040862046.1
2. SHCHF2
   Fe2+ + Sirohydrochlorin 2 → 2 H+ + Siroheme  (cytosol)
   Genes: WP_083869005.1

Oxidoreduction of electron transfer metabolites
1. Succinyl-coA reductase (NADPH) (SSCOARy), EC 1.2.1.76
   H+ + Nicotinamide adenine dinucleotide phosphate - reduced + Succinyl-CoA ⇌ Coenzyme A + Nicotinamide adenine dinucleotide phosphate + Succinic semialdehyde  (cytosol)
   Genes: WP_040861685.1

Cofactor and Prosthetic Group Metabolism
1. Hydrogen peroxide reductase (thioredoxin) (THIORDXi), EC 1.11.1.16
   Hydrogen peroxide + Reduced thioredoxin → 2 H2O + Oxidized thioredoxin  (cytosol)
   Genes: WP_040854106.1 or (WP_040856857.1 and WP_051152471.1) or (WP_040862561.1 and WP_051152471.1)

Tryptophan metabolism
1. Tryptophan transaminase (TRPTA), EC 2.6.1.27
   2-Oxoglutarate + L-Tryptophan ⇌ L-Glutamate + Indolepyruvate  (cytosol)
   Genes: WP_040853865.1 or WP_083869309.1

UREA CYCLE
1. Urease (UREA), EC 3.5.1.5
   2 H+ + H2O + Urea → CO2 + 2 Ammonium  (cytosol)
   Genes: WP_040857288.1 and WP_040857290.1 and WP_040857488.1

Nucleotides and nucleic acids
1. Uricase (URIC), EC 1.7.3.3
   2 H2O + O2 + Urate → Allantoin + CO2 + Hydrogen peroxide  (cytosol)